# Protein homeostasis > ubiquitin-proteasome system > ubiquitin-fold protein conjugation > Cullin-based ubiquitylation complexes > CUL4-DDB1 E3 ubiquitin ligase complexes > substrate adaptor activities > substrate adaptor (ABD1)

Organism: Saccharum spontaneum
Source: MapMan bin assignment (PLAZA 5.0)

Genes assigned to this bin (10):
Sspon.01G0013820-1A, Sspon.01G0013820-1P, Sspon.01G0013820-2B, Sspon.01G0052210-1C, Sspon.01G0052210-1P, Sspon.01G0052210-2D, Sspon.08G0001210-1A, Sspon.08G0001210-2B, Sspon.08G0001210-3C, Sspon.08G0001210-4D

Identifier: 19.2.2.8.3.4.2
Parent bin: Protein homeostasis > ubiquitin-proteasome system > ubiquitin-fold protein conjugation > Cullin-based ubiquitylation complexes > CUL4-DDB1 E3 ubiquitin ligase complexes > substrate adaptor activities
